MapMan bin: RNA processing > RNA homeostasis > mRNA deadenylation-dependent decay
Species: Marchantia polymorpha
Database: MapMan bin assignment (MapMan store resource 538)
Identifier: 16.4.3
Parent bin: RNA processing > RNA homeostasis
Child terms with annotated genes: RNA processing > RNA homeostasis > mRNA deadenylation-dependent decay > mRNA deadenylation (6); RNA processing > RNA homeostasis > mRNA deadenylation-dependent decay > mRNA decapping complex (4); RNA processing > RNA homeostasis > mRNA deadenylation-dependent decay > XRN4-exoribonuclease cofactor (LARP1) (1); RNA processing > RNA homeostasis > mRNA deadenylation-dependent decay > mRNA decay factor (PAT1) (1); RNA processing > RNA homeostasis > mRNA deadenylation-dependent decay > mRNA helicase (DHH1/DDX6) (1)

RNA processing > RNA homeostasis > mRNA deadenylation-dependent decay > mRNA deadenylation (6):
mapoly0001s0116, mapoly0014s0196, mapoly0037s0011, mapoly0036s0115, mapoly0027s0010, mapoly0001s0449

RNA processing > RNA homeostasis > mRNA deadenylation-dependent decay > mRNA decapping complex (4):
mapoly0002s0305 mapoly0088s0090 mapoly0154s0022 mapoly0037s0026

RNA processing > RNA homeostasis > mRNA deadenylation-dependent decay > XRN4-exoribonuclease cofactor (LARP1) (1):
- mapoly0082s0081

RNA processing > RNA homeostasis > mRNA deadenylation-dependent decay > mRNA decay factor (PAT1) (1):
- mapoly0070s0077

RNA processing > RNA homeostasis > mRNA deadenylation-dependent decay > mRNA helicase (DHH1/DDX6) (1):
- mapoly0009s0142
